Organism: Onychorhynchus coronatus. Proteins placed by automatic annotation (unreviewed entries).

Member: N-acylneuraminate cytidylyltransferase (EC 2.7.7.43). Genes: Cmas (ONYCOR_R11309, A0A7K5ZWA1)
  an N-acylneuraminate + CTP = a CMP-N-acyl-beta-neuraminate + diphosphate [RHEA:11344]

Pathway: N-acetylneuraminate metabolism (amino-sugar metabolism) in Onychorhynchus coronatus.
